Organism: Microcella alkaliphila. Proteins placed by automatic annotation (unreviewed entries).

Sub-pathway: dimethylallyl diphosphate from (2E)-4-hydroxy-3-methylbutenyl diphosphate
Step 1 of 1: 4-hydroxy-3-methylbut-2-enyl diphosphate reductase (EC 1.17.7.4). Genes: ispH (EV140_0850, A0A4Q7TR83)
  dimethylallyl diphosphate + 2 oxidized [2Fe-2S]-[ferredoxin] + H2O = (2E)-4-hydroxy-3-methylbut-2-enyl diphosphate + 2 reduced [2Fe-2S]-[ferredoxin] + 2 H(+) [RHEA:24825]
  isopentenyl diphosphate + 2 oxidized [2Fe-2S]-[ferredoxin] + H2O = (2E)-4-hydroxy-3-methylbut-2-enyl diphosphate + 2 reduced [2Fe-2S]-[ferredoxin] + 2 H(+) [RHEA:24488]

Sub-pathway: dimethylallyl diphosphate from isopentenyl diphosphate
Step 1 of 1: isopentenyl-diphosphate Delta-isomerase (EC 5.3.3.2). Genes: idi (EV140_1698, A0A4Q7THL1)
  isopentenyl diphosphate = dimethylallyl diphosphate [RHEA:23284]

Pathway: dimethylallyl diphosphate biosynthesis (isoprenoid biosynthesis) in Microcella alkaliphila.
